Organism: Oryza sativa ssp. japonica
Source: MapMan bin assignment (PLAZA 5.0)

Genes assigned to this bin (1):
- LOC4351745 (glucuronoxylan 4-O-methyltransferase 1)

MapMan bin: Cell wall organisation > hemicellulose > xylan > modification and degradation > glucuronoxylan 4-O-methyltransferase
Identifier: 21.2.2.2.3
Parent bin: Cell wall organisation > hemicellulose > xylan > modification and degradation
